Organism: Zea mays
Source: MapMan bin assignment (MapMan store resource 537)

Genes assigned to this bin (1):
- LOC100273144 (uncharacterized LOC100273144)

MapMan bin: RNA biosynthesis > RNA polymerase II-dependent transcription > transcription initiation > SNAP snRNA transcription factor complex > component SNAPC1
Identifier: 15.3.3.7.1
Parent bin: RNA biosynthesis > RNA polymerase II-dependent transcription > transcription initiation > SNAP snRNA transcription factor complex
